Arginine and proline metabolism in uncultured Termite group 1 bacterium phylotype Rs D17
Subsystem of EMBL GEMs uncultured Termite group 1 bacterium phylotype Rs D17, a genome-scale metabolic model of uncultured Termite group 1 bacterium phylotype Rs D17. It holds 15 reactions and 11 genes.
The model file names no subsystems; reactions are grouped by the subsystem or pathway that their identifiers have in BiGG, VMH, KEGG or MetaCyc, so a group may be only a fragment of its pathway.

reaction | equation | compartment | EC | gene rule | PMID
ACOTA: Acetylornithine transaminase | N2-Acetyl-L-ornithine + 2-Oxoglutarate <=> N-Acetyl-L-glutamate 5-semialdehyde + L-Glutamate | cytosol | 2.6.1.11 | WP_015423571.1 | -
AGPR: N-acetyl-g-glutamyl-phosphate reductase | N-Acetyl-L-glutamate 5-semialdehyde + NADP+ + Phosphate <=> N-Acetyl-L-glutamyl 5-phosphate + H+ + NADPH | cytosol | 1.2.1.38 | WP_015423676.1 | -
NACODA: N-acetylornithine deacetylase | N-Acetyl-L-glutamate 5-semialdehyde + H2O => Acetate + L-Glutamate 5-semialdehyde | cytosol | - | - | -
G5SADs: L-glutamate 5-semialdehyde dehydratase (spontaneous) | L-Glutamate 5-semialdehyde => 1-Pyrroline-5-carboxylate + H+ + H2O | cytosol | - | none (spontaneous) | -
P5CR: Pyrroline-5-carboxylate reductase | 1-Pyrroline-5-carboxylate + 2 H+ + NADPH => NADP+ + L-Proline | cytosol | 1.5.1.2 | - | -
ACGS: N-acetylglutamate synthase | Acetyl-CoA + L-Glutamate => N-Acetyl-L-glutamate + CoA + H+ | cytosol | 2.3.1.1 | WP_015423364.1 or WP_015423675.1 | -
ACGK: Acetylglutamate kinase | N-Acetyl-L-glutamate + ATP => N-Acetyl-L-glutamyl 5-phosphate + ADP | cytosol | 2.7.2.8 | WP_015423572.1 | -
CBPS: Carbamoyl-phosphate synthase (glutamine-hydrolysing) | 2 ATP + L-Glutamine + H2O + Bicarbonate => 2 ADP + Carbamoyl phosphate + L-Glutamate + 2 H+ + Phosphate | cytosol | 6.3.5.5 | WP_015423176.1 or (WP_015423175.1 and WP_015423176.1) | -
OCBT: Ornithine carbamoyltransferase | Carbamoyl phosphate + Ornithine <=> L-Citrulline + H+ + Phosphate | cytosol | 2.1.3.3 | WP_015423151.1 | -
ARGSS: Argininosuccinate synthase | L-Aspartate + ATP + L-Citrulline => AMP + N(omega)-(L-Arginino)succinate + H+ + Diphosphate | cytosol | 6.3.4.5 | WP_015423570.1 | -
ARGSL: Argininosuccinate lyase | N(omega)-(L-Arginino)succinate <=> L-Arginine + Fumarate | cytosol | 4.3.2.1 | WP_015423651.1 | -
ARGDC: Arginine decarboxylase | L-Arginine + H+ => Agmatine + CO2 | cytosol | 4.1.1.19 | WP_015423520.1 | -
AGMT: Agmatinase | Agmatine + H2O => Putrescine + Urea | cytosol | 3.5.3.11 | - | -
ORNDC: Ornithine Decarboxylase | H+ + Ornithine => CO2 + Putrescine | cytosol | 4.1.1.17 | WP_015423520.1 | -
ORNTA: Ornithine transaminase | 2-Oxoglutarate + Ornithine => L-Glutamate + L-Glutamate 5-semialdehyde | cytosol | 2.6.1.13 | WP_015423571.1 | -

Genes: WP_015423572.1, WP_015423364.1, WP_015423675.1, WP_015423571.1, WP_015423676.1, WP_015423520.1, WP_015423651.1, WP_015423570.1, WP_015423176.1, WP_015423175.1, WP_015423151.1